GDP-L-fucose biosynthesis via de novo pathway in Brassica oleracea var. oleracea

Class: Nucleotide-sugar biosynthesis. Proteins placed by automatic annotation (unreviewed entries).

Sub-pathway: GDP-L-fucose from GDP-alpha-D-mannose
Step 2 of 2: GDP-L-fucose synthase (EC 1.1.1.271). Genes: Bo00831s060 (A0A0D2ZRE3), Bo6g116540 (A0A0D3D0A8), Bo8g067520 (A0A0D3DQ38)
  GDP-beta-L-fucose + NADP(+) = GDP-4-dehydro-alpha-D-rhamnose + NADPH + H(+) [RHEA:18885]
